MapMan bin: Cytoskeleton organisation > microtubular network > microtubule dynamics > cortical microtubule organisation
Species: Citrus clementina
Database: MapMan bin assignment (PLAZA 5.0)
Identifier: 20.1.5.4
Parent bin: Cytoskeleton organisation > microtubular network > microtubule dynamics
Child terms with annotated genes: Cytoskeleton organisation > microtubular network > microtubule dynamics > cortical microtubule organisation > Exocyst complex recruiting factor (VETH) (2); Cytoskeleton organisation > microtubular network > microtubule dynamics > cortical microtubule organisation > regulatory protein (CORD) (5); Cytoskeleton organisation > microtubular network > microtubule dynamics > cortical microtubule organisation > regulatory protein (IPGA) (1)

Cytoskeleton organisation > microtubular network > microtubule dynamics > cortical microtubule organisation > Exocyst complex recruiting factor (VETH) (2):
- LOC18042570 (filament-like plant protein)
- LOC18040382 (filament-like plant protein 3)

Cytoskeleton organisation > microtubular network > microtubule dynamics > cortical microtubule organisation > regulatory protein (CORD) (5):
- LOC18055652 (uncharacterized LOC18055652)
- LOC18036764 (uncharacterized LOC18036764)
- LOC18043789 (uncharacterized LOC18043789)
- LOC18048784 (uncharacterized LOC18048784)
- LOC18035667 (uncharacterized LOC18035667)

Cytoskeleton organisation > microtubular network > microtubule dynamics > cortical microtubule organisation > regulatory protein (IPGA) (1):
- LOC18052802 (protein CHUP1, chloroplastic)
